Organism: Mus musculus (translated from human by orthology)

Regulation collected from pathway and interaction resources:
Esr2 (Estrogen receptor beta) regulates transcription of [this gene product] [PAZAR; PMID 21235772]

Target: Cfap74
Identifier: A0A571BG73